Lycopene biosynthesis in Fragaria x ananassa

Class: Carotenoid biosynthesis. Proteins placed by automatic annotation (unreviewed entries).

Member: 15-cis-phytoene desaturase (EC 1.3.5.5). Genes: pds (C5I8Q1)
  2 a plastoquinone + 15-cis-phytoene = 9,9',15-tri-cis-zeta-carotene + 2 a plastoquinol [RHEA:30287]
Member: 9,9'-di-cis-zeta-carotene desaturase (EC 1.3.5.6). Genes: zds (C7T0M6)
  9,9'-di-cis-zeta-carotene + 2 a quinone = 7,7',9,9'-tetra-cis-lycopene + 2 a quinol [RHEA:30955]
